Organism: Ixodes ricinus. Proteins placed by automatic annotation (unreviewed entries).

Sub-pathway: phosphatidylglycerol from CDP-diacylglycerol
Step 1 of 2: CDP-diacylglycerol--glycerol-3-phosphate 1-phosphatidyltransferase (EC 2.7.8.5). Genes: V5IH86, A0A131Y4F0
  a CDP-1,2-diacyl-sn-glycerol + sn-glycerol 3-phosphate = a 1,2-diacyl-sn-glycero-3-phospho-(1'-sn-glycero-3'-phosphate) + CMP + H(+) [RHEA:12593]

Pathway: phosphatidylglycerol biosynthesis (phospholipid metabolism) in Ixodes ricinus.
